Organism: Balaenoptera physalus. Proteins placed by automatic annotation (unreviewed entries).

Other members. Genes: E2I00_019506 (A0A6A1Q0L4), E2I00_001302 (A0A6A1QGY5)

Pathway: FMN biosynthesis (cofactor biosynthesis) in Balaenoptera physalus.
